A KEGG organism pathway
Organism: Cytophaga hutchinsonii (Prokaryotes > Bacteria > Bacteroidota > Cytophaga)
Derived from the reference map by orthology, which does not show that the pathway is active here.

Reactions
- 3-Hydroxy-3-(4-methylpent-3-en-1-yl)glutaryl-CoA => 7-Methyl-3-oxo-6-octenoyl-CoA. 3-Hydroxy-3-(4-methylpent-3-en-1-yl)glutaryl-CoA <=> 7-Methyl-3-oxo-6-octenoyl-CoA + Acetate (R08090, EC 4.1.3.4). Catalysed by hydroxymethylglutaryl-CoA lyase: leuA (CHU_1436).
- 7-Methyl-3-oxo-6-octenoyl-CoA => 5-Methylhex-4-enoyl-CoA. 7-Methyl-3-oxo-6-octenoyl-CoA + CoA <=> 5-Methylhex-4-enoyl-CoA + Acetyl-CoA (R08091, EC 2.3.1.16). Catalysed by acetyl-CoA acyltransferase: fadA (CHU_3590).
- 5-Methyl-3-oxo-4-hexenoyl-CoA => 3-Methylcrotonyl-CoA. 5-Methyl-3-oxo-4-hexenoyl-CoA + CoA <=> 3-Methylcrotonyl-CoA + Acetyl-CoA (R08095, EC 2.3.1.16). Catalysed by acetyl-CoA acyltransferase: fadA.

Name of this pathway: Pinene, camphor and geraniol degradation - Cytophaga hutchinsonii
KEGG pathway chu00907
Class: Metabolism > Metabolism of terpenoids and polyketides
